Glyoxylate and dicarboxylate metabolism - Oxalobacter vibrioformis
KEGG pathway ovb00630
Organism: Oxalobacter vibrioformis (Prokaryotes > Bacteria > Betaproteobacteria > Oxalobacter)
Projected from a reference pathway through KEGG orthologs, so not all of it need apply to this organism.
Only part of this genome's gene assignments is listed here.
Class: Metabolism > Carbohydrate metabolism

## Glyoxylate cycle (module M00012, partly present)
(1) Acetyl-CoA + Oxaloacetate <=> Citrate. Citrate + CoA <=> Acetyl-CoA + H2O + Oxaloacetate (R00351, EC 2.3.3.1). Catalysed by citrate synthase: gltA (NB640_10795).
(2) Citrate <=> cis-Aconitate. Citrate <=> cis-Aconitate + H2O (R01325, EC 4.2.1.3). Catalysed by aconitate hydratase: acnA (NB640_10050).
(3) cis-Aconitate <=> Isocitrate. Isocitrate <=> cis-Aconitate + H2O (R01900, EC 4.2.1.3). Catalysed by aconitate hydratase: acnA.
(4) Isocitrate => Glyoxylate. Reaction R00479.
(5) Acetyl-CoA + Glyoxylate <=> (S)-Malate. (S)-Malate + CoA <=> Acetyl-CoA + H2O + Glyoxylate (R00472, EC 2.3.3.9). Catalysed by malate synthase: NB640_01605.
(6) (S)-Malate <=> Oxaloacetate. Reaction R00342.

## Further reactions
  2-Phosphoglycolate => Glycolate. 2-Phosphoglycolate + H2O <=> Glycolate + Orthophosphate (R01334, EC 3.1.3.18). Catalysed by phosphoglycolate phosphatase: NB640_05390, NB640_12690.
  Glyoxylate + L-Glutamate => 2-Oxoglutarate + Glycine. Glycine + 2-Oxoglutarate <=> Glyoxylate + L-Glutamate (R00372, EC 2.6.1.44). Catalysed by alanine-glyoxylate transaminase / serine-glyoxylate transaminase / serine-pyruvate transaminase: NB640_05100.
  Glyoxylate => Glycine. L-Alanine + Glyoxylate <=> Pyruvate + Glycine (R00369, EC 2.6.1.44). Catalysed by alanine-glyoxylate transaminase / serine-glyoxylate transaminase / serine-pyruvate transaminase: NB640_05100.
  Glycine => L-Serine. 5,10-Methylenetetrahydrofolate + Glycine + H2O <=> Tetrahydrofolate + L-Serine (R00945, EC 2.1.2.1). Catalysed by glycine hydroxymethyltransferase: NB640_06240.
  L-Serine + Glyoxylate <=> Hydroxypyruvate + Glycine (R00588, EC 2.6.1.45). Catalysed by alanine-glyoxylate transaminase / serine-glyoxylate transaminase / serine-pyruvate transaminase: NB640_05100.
  Hydroxypyruvate => D-Glycerate. D-Glycerate + NAD+ <=> Hydroxypyruvate + NADH + H+ (R01388, EC 1.1.1.81). Catalysed by glyoxylate/hydroxypyruvate reductase: NB640_05550.
  Hydroxypyruvate => D-Glycerate. D-Glycerate + NADP+ <=> Hydroxypyruvate + NADPH + H+ (R01392, EC 1.1.1.79, 1.1.1.81). Catalysed by glyoxylate/hydroxypyruvate reductase: NB640_05550.
  Glycine => Ammonia. Glycine + Tetrahydrofolate + NAD+ <=> 5,10-Methylenetetrahydrofolate + Ammonia + CO2 + NADH + H+ (R01221, EC 1.4.1.27). Catalysed by dihydrolipoyl dehydrogenase: lpdA (NB640_05490), lpdA (NB640_11200).
  Oxalyl-CoA => Formyl-CoA. Oxalyl-CoA <=> Formyl-CoA + CO2 (R01908, EC 4.1.1.8). Catalysed by oxalyl-CoA decarboxylase: oxc (NB640_06170).
  Formyl-CoA => Oxalyl-CoA + Formate. Formyl-CoA + Oxalate <=> Formate + Oxalyl-CoA (R07290, EC 2.8.3.16). Catalysed by formyl-CoA transferase: frc (NB640_05245), NB640_06115.
  Glycolate <=> Glyoxylate. Glycolate + NADP+ <=> Glyoxylate + NADPH + H+ (R00465, EC 1.1.1.79). Catalysed by glyoxylate/hydroxypyruvate reductase: NB640_05550.
  Hydroxypyruvate <=> 2-Hydroxy-3-oxopropanoate (R01394, EC 5.3.1.22). Catalysed by hydroxypyruvate isomerase: hyi (NB640_06145).
  D-Glycerate <=> 2-Hydroxy-3-oxopropanoate. D-Glycerate + NAD+ <=> 2-Hydroxy-3-oxopropanoate + NADH + H+ (R01745, EC 1.1.1.60). Catalysed by 2-hydroxy-3-oxopropionate reductase: NB640_05105.
  D-Glycerate <=> 2-Hydroxy-3-oxopropanoate. D-Glycerate + NADP+ <=> 2-Hydroxy-3-oxopropanoate + NADPH + H+ (R01747, EC 1.1.1.60). Catalysed by 2-hydroxy-3-oxopropionate reductase: NB640_05105.
  D-Glycerate => 2-Phospho-D-glycerate. D-Glycerate + ATP <=> 2-Phospho-D-glycerate + ADP (R08572, EC 2.7.1.165). Catalysed by glycerate 2-kinase: NB640_06140.
